MapMan bin: Coenzyme metabolism > phylloquinone biosynthesis > 1,4-dihydroxy-2-naphthoyl-CoA thioesterase (MenH/DHNAT)
Species: Arabidopsis thaliana
Database: MapMan bin assignment (PLAZA 5.0)
Identifier: 7.14.6
Parent bin: Coenzyme metabolism > phylloquinone biosynthesis

Genes assigned to this bin (2):
- DHNAT1 (Thioesterase superfamily protein)
- DHNAT2 (Thioesterase superfamily protein)
